Isoprenoid biosynthesis in Stanieria cyanosphaera PCC 7437

Genome GCF_000317575.1 (Cyanobacteriota); 11 of 18 orthologous groups present.

- GlpA, Glycerol-3-phosphate dehydrogenase (COG0578; EC 1.1.5.3): STA7437_RS09755 (WP_015193218.1, 554 aa)
- GpsA, Glycerol-3-phosphate dehydrogenase (COG0240; EC 1.1.1.94): STA7437_RS16140 (WP_015194456.1, 313 aa)
- GldA, Glycerol dehydrogenase (COG0371; EC 1.1.1.6): STA7437_RS01390 (WP_041619662.1, 375 aa)
- LldD, Isopentenyl-diphosphate delta-isomerase (COG1304; EC 5.3.3.2): STA7437_RS09015 (WP_015193075.1, 345 aa)
- Dxr, 1-deoxy-D-xylulose 5-phosphate reductoisomerase (COG0743; EC 1.1.1.267): STA7437_RS06000 (WP_015192479.1, 398 aa)
- IspA, Geranylgeranyl pyrophosphate synthase (COG0142; EC 2.5.1.10): STA7437_RS03050 (WP_015191899.1, 323 aa), STA7437_RS16850 (WP_015194596.1, 320 aa)
- IspD, 2-C-methyl-D-erythritol 4-phosphate cytidylyltransferase (COG1211; EC 2.7.7.60): STA7437_RS09930 (WP_015193254.1, 226 aa)
- IspE, 4-diphosphocytidyl-2-C-methyl-D-erythritol 2-phosphate synthase (COG1947; EC 2.7.1.148): STA7437_RS15395 (WP_015194312.1, 316 aa)
- IspF, 2-C-methyl-D-erythritol 2,4-cyclodiphosphate synthase (COG0245; EC 4.6.1.12): STA7437_RS09400 (WP_015193153.1, 162 aa)
- IspG, 4-hydroxy-3-methylbut-2-enyl diphosphate synthase IspG/GcpE (COG0821; EC 1.17.7.1;EC 1.17.7.3): STA7437_RS10475 (WP_015193357.1, 406 aa)
- IspH, 4-Hydroxy-3-methylbut-2-enyl diphosphate reductase IspH (COG0761; EC 1.17.7.4): STA7437_RS11350 (WP_015193526.1, 402 aa)
Not found in this genome: DAK1 (COG2376), PksG (COG3425), HMG1 (COG1257), ERG12 (COG1577), ERG8 (COG3890), MVD1 (COG3407), Idi (COG1443)
